1,4-dihydroxy-2-naphthoate biosynthesis in Virgibacillus pantothenticus

Class: Quinol/quinone metabolism. Proteins placed by automatic annotation (unreviewed entries).

Sub-pathway: 1,4-dihydroxy-2-naphthoate from chorismate
Step 1 of 7: isochorismate synthase (EC 5.4.4.2). Genes: menF (AFK71_04835, A0A0L0QUD6)
  chorismate = isochorismate [RHEA:18985]
Step 2 of 7: 2-succinyl-5-enolpyruvyl-6-hydroxy-3-cyclohexene-1-carboxylic-acid synthase (EC 2.2.1.9). Genes: menD (AFK71_04840, A0A0L0QV93)
  isochorismate + 2-oxoglutarate + H(+) = 5-enolpyruvoyl-6-hydroxy-2-succinyl-cyclohex-3-ene-1-carboxylate + CO2 [RHEA:25593]
Step 3 of 7: 2-succinyl-6-hydroxy-2,4-cyclohexadiene-1-carboxylate synthase (EC 4.2.99.20). Genes: menH (AFK71_04845, A0A0L0QU60)
  5-enolpyruvoyl-6-hydroxy-2-succinyl-cyclohex-3-ene-1-carboxylate = (1R,6R)-6-hydroxy-2-succinyl-cyclohexa-2,4-diene-1-carboxylate + pyruvate [RHEA:25597]
Step 4 of 7: o-succinylbenzoate synthase (EC 4.2.1.113). Genes: menC (AFK71_13940, A0A0L0QRV6)
  (1R,6R)-6-hydroxy-2-succinyl-cyclohexa-2,4-diene-1-carboxylate = 2-succinylbenzoate + H2O [RHEA:10196]
Step 5 of 7: o-succinylbenzoate--CoA ligase (EC 6.2.1.26). Genes: menE (AFK71_04855, A0A0L0QU89)
  2-succinylbenzoate + ATP + CoA = 2-succinylbenzoyl-CoA + AMP + diphosphate [RHEA:17009]
Step 6 of 7: 1,4-dihydroxy-2-naphthoyl-CoA synthase (EC 4.1.3.36). Genes: menB (AFK71_04850, A0A0L0QTX5)
  2-succinylbenzoyl-CoA + H(+) = 1,4-dihydroxy-2-naphthoyl-CoA + H2O [RHEA:26562]
